# Monobactam biosynthesis - Methanonatronarchaeum sp. AMET-Sl
KEGG pathway meae00261
Organism: Methanonatronarchaeum sp. AMET-Sl (Prokaryotes > Archaea > Methanobacteriota > Methanonatronarchaeum)
Projected from a reference pathway through KEGG orthologs, so not all of it need apply to this organism.
Class: Metabolism > Biosynthesis of other secondary metabolites

## Reactions
* L-Aspartate => 4-Phospho-L-aspartate. ATP + L-Aspartate <=> ADP + 4-Phospho-L-aspartate (R00480, EC 2.7.2.4). Catalysed by aspartate kinase: QEN48_01080.
* Pyruvate + L-Aspartate 4-semialdehyde => (2S,4S)-4-Hydroxy-2,3,4,5-tetrahydrodipicolinate. L-Aspartate 4-semialdehyde + Pyruvate <=> (2S,4S)-4-Hydroxy-2,3,4,5-tetrahydrodipicolinate + H2O (R10147, EC 4.3.3.7). Catalysed by 4-hydroxy-tetrahydrodipicolinate synthase: dapA (QEN48_04935).
* (2S,4S)-4-Hydroxy-2,3,4,5-tetrahydrodipicolinate => 2,3,4,5-Tetrahydrodipicolinate. 2,3,4,5-Tetrahydrodipicolinate + NAD+ + H2O <=> (2S,4S)-4-Hydroxy-2,3,4,5-tetrahydrodipicolinate + NADH + H+ (R04198, EC 1.17.1.8). Catalysed by 4-hydroxy-tetrahydrodipicolinate reductase: dapB (QEN48_03815).
* (2S,4S)-4-Hydroxy-2,3,4,5-tetrahydrodipicolinate => 2,3,4,5-Tetrahydrodipicolinate. 2,3,4,5-Tetrahydrodipicolinate + NADP+ + H2O <=> (2S,4S)-4-Hydroxy-2,3,4,5-tetrahydrodipicolinate + NADPH + H+ (R04199, EC 1.17.1.8). Catalysed by 4-hydroxy-tetrahydrodipicolinate reductase: dapB.

## Other genes on the map
* asd (QEN48_07520): aspartate-semialdehyde dehydrogenase [K00133; EC 1.2.1.11]
